Pathway: Pyruvate metabolism - Sodalis ligni
KEGG pathway slig00620
Organism: Sodalis ligni (Prokaryotes > Bacteria > Enterobacteria > Sodalis)
Derived from the reference map by orthology, which does not show that the pathway is active here.
Class: Metabolism > Carbohydrate metabolism

## Pyruvate oxidation, pyruvate => acetyl-CoA (module M00307, complete in this genome)
(1) Pyruvate + Thiamin diphosphate => 2-(alpha-Hydroxyethyl)thiamine diphosphate. Pyruvate + Thiamin diphosphate <=> 2-(alpha-Hydroxyethyl)thiamine diphosphate + CO2 (R00014, EC 1.2.4.1). Catalysed by pyruvate dehydrogenase E1 component: aceE (GTU79_23030).
(2) 2-(alpha-Hydroxyethyl)thiamine diphosphate + Enzyme N6-(lipoyl)lysine <=> [Dihydrolipoyllysine-residue acetyltransferase] S-acetyldihydrolipoyllysine + Thiamin diphosphate (R03270, EC 1.2.4.1). Catalysed by pyruvate dehydrogenase E1 component: aceE.
(3) [Dihydrolipoyllysine-residue acetyltransferase] S-acetyldihydrolipoyllysine <=> Acetyl-CoA + Enzyme N6-(dihydrolipoyl)lysine. Acetyl-CoA + Enzyme N6-(dihydrolipoyl)lysine <=> CoA + [Dihydrolipoyllysine-residue acetyltransferase] S-acetyldihydrolipoyllysine (R02569, EC 2.3.1.12). Catalysed by pyruvate dehydrogenase E2 component (dihydrolipoyllysine-residue acetyltransferase): aceF (GTU79_23025).
- Alternative to steps 1-3: Pyruvate => Acetyl-CoA. Pyruvate + CoA + NAD+ <=> Acetyl-CoA + CO2 + NADH + H+ (R00209, EC 1.2.1.104). Catalysed by pyruvate dehydrogenase E1 component: aceE; dihydrolipoyl dehydrogenase: lpdA (GTU79_23020); pyruvate dehydrogenase E2 component (dihydrolipoyllysine-residue acetyltransferase): aceF. Alternatively: 2 Reduced ferredoxin + Acetyl-CoA + CO2 + 2 H+ <=> 2 Oxidized ferredoxin + Pyruvate + CoA (R01196, EC 1.2.7.1). Catalysed by pyruvate-ferredoxin/flavodoxin oxidoreductase: GTU79_10600, nifJ (GTU79_15130). Alternatively: Pyruvate + CoA + Oxidized flavodoxin <=> Acetyl-CoA + CO2 + Reduced flavodoxin (R10866, EC 1.2.8.1). Catalysed by pyruvate-ferredoxin/flavodoxin oxidoreductase: GTU79_10600, nifJ.
(4) Enzyme N6-(dihydrolipoyl)lysine <=> Enzyme N6-(lipoyl)lysine. Enzyme N6-(dihydrolipoyl)lysine + NAD+ <=> Enzyme N6-(lipoyl)lysine + NADH + H+ (R07618, EC 1.8.1.4). Catalysed by dihydrolipoyl dehydrogenase: lpdA.

## Phosphate acetyltransferase-acetate kinase pathway, acetyl-CoA => acetate (module M00579, complete in this genome)
(1) Acetyl-CoA <=> Acetyl phosphate. Acetyl-CoA + Orthophosphate <=> CoA + Acetyl phosphate (R00230, EC 2.3.1.8). Catalysed by phosphate acetyltransferase: pta (GTU79_19170).
(2) Acetyl phosphate <=> Acetate. ATP + Acetate <=> ADP + Acetyl phosphate (R00315, EC 2.7.2.1). Catalysed by acetate kinase: GTU79_19165.

## CAM (Crassulacean acid metabolism), dark (module M00168, complete in this genome)
(1) Phosphoenolpyruvate + CO2 => Oxaloacetate. Orthophosphate + Oxaloacetate <=> H2O + Phosphoenolpyruvate + CO2 (R00345, EC 4.1.1.31). Catalysed by phosphoenolpyruvate carboxylase: ppc (GTU79_28440).
(2) Oxaloacetate <=> (S)-Malate. (S)-Malate + NAD+ <=> Oxaloacetate + NADH + H+ (R00342, EC 1.1.1.37). Catalysed by malate dehydrogenase: mdh (GTU79_23850).

## Further reactions
- (S)-Malate <=> Pyruvate + CO2. (S)-Malate + NADP+ <=> Pyruvate + CO2 + NADPH + H+ (R00216, EC 1.1.1.40). Catalysed by malate dehydrogenase (oxaloacetate-decarboxylating)(NADP+): maeB (GTU79_11880).
- Pyruvate <=> Phosphoenolpyruvate. ATP + Pyruvate + H2O <=> AMP + Phosphoenolpyruvate + Orthophosphate (R00199, EC 2.7.9.2). Catalysed by pyruvate, water dikinase: ppsA (GTU79_14235).
- Phosphoenolpyruvate => Pyruvate. ATP + Pyruvate <=> ADP + Phosphoenolpyruvate (R00200, EC 2.7.1.40). Catalysed by pyruvate kinase: pykF (GTU79_14310).
- Acetyl phosphate => Acetate. Acetyl phosphate + H2O <=> Acetate + Orthophosphate (R00317, EC 3.6.1.7). Catalysed by acylphosphatase: yccX (GTU79_08745).
- Acetate <=> Acetyl adenylate. ATP + Acetate <=> Diphosphate + Acetyl adenylate (R00316, EC 6.2.1.1). Catalysed by acetyl-CoA synthetase: acs (GTU79_27655).
- Acetyl adenylate <=> Acetyl-CoA. Acetyl adenylate + CoA <=> AMP + Acetyl-CoA (R00236, EC 6.2.1.1). Catalysed by acetyl-CoA synthetase: acs.
- Acetyl-CoA => Acetoacetyl-CoA. 2 Acetyl-CoA <=> CoA + Acetoacetyl-CoA (R00238, EC 2.3.1.9). Catalysed by acetyl-CoA C-acetyltransferase: GTU79_10365.
- Acetyl-CoA => (R)-2-Hydroxybutane-1,2,4-tricarboxylate. Acetyl-CoA + H2O + 2-Oxoglutarate <=> (R)-2-Hydroxybutane-1,2,4-tricarboxylate + CoA (R00271, EC 2.3.3.14). Catalysed by homocitrate synthase NifV: nifV (GTU79_13535).
- (S)-Malate <=> Pyruvate. (S)-Malate + NAD+ <=> Pyruvate + CO2 + NADH + H+ (R00214, EC 1.1.1.38). Catalysed by malate dehydrogenase (oxaloacetate-decarboxylating): GTU79_11015, GTU79_25310.
- Pyruvate => Acetate. Pyruvate + Ubiquinone + H2O <=> Acetate + Ubiquinol + CO2 (R03145, EC 1.2.5.1). Catalysed by pyruvate dehydrogenase (quinone): poxB (GTU79_08340).
- Acetyl-CoA => Malonyl-CoA. ATP + Acetyl-CoA + HCO3- <=> ADP + Orthophosphate + Malonyl-CoA (R00742, EC 6.4.1.2). Catalysed by acetyl-CoA carboxylase, biotin carboxylase subunit: accC (GTU79_02915); acetyl-CoA carboxylase carboxyl transferase subunit alpha: accA (GTU79_05180); acetyl-CoA carboxylase carboxyl transferase subunit beta: accD (GTU79_19240); acetyl-CoA carboxylase biotin carboxyl carrier protein: accB (GTU79_02920).
- Acetyl-CoA <=> Acetate. Acetyl-CoA + Propanoate <=> Acetate + Propanoyl-CoA (R00928, EC 2.8.3.1). Catalysed by propionate CoA-transferase: GTU79_06255, GTU79_17610.
- Acetyl-CoA => alpha-Isopropylmalate. alpha-Isopropylmalate + CoA <=> Acetyl-CoA + 3-Methyl-2-oxobutanoic acid + H2O (R01213, EC 2.3.3.13). Catalysed by 2-isopropylmalate synthase: leuA (GTU79_23240).
- Pyruvate <=> (R)-Lactate. (R)-Lactate + Quinone <=> Pyruvate + Hydroquinone (R11591, EC 1.1.5.12). Catalysed by D-lactate dehydrogenase (quinone): dld (GTU79_08095).
- (R)-Lactate <=> Pyruvate. (R)-Lactate + NAD+ <=> Pyruvate + NADH + H+ (R00704, EC 1.1.1.28). Catalysed by D-lactate dehydrogenase (quinone): dld; D-lactate dehydrogenase: GTU79_15115.
- Phosphoenolpyruvate => Pyruvate. Nucleoside triphosphate + Pyruvate <=> NDP + Phosphoenolpyruvate (R02320, EC 2.7.1.40). Catalysed by pyruvate kinase: pykF.
- (S)-Malate <=> Fumarate. (S)-Malate <=> Fumarate + H2O (R01082, EC 4.2.1.2). Catalysed by fumarate hydratase, class I: GTU79_11155; fumarate hydratase, class II: fumC (GTU79_14520).
- Fumarate => Succinate. Quinone + Succinate <=> Hydroquinone + Fumarate (R02164, EC 1.3.5.1). Catalysed by succinate dehydrogenase flavoprotein subunit: GTU79_24255; succinate dehydrogenase iron-sulfur subunit: GTU79_24250; succinate dehydrogenase subunit C: GTU79_24260.
- (S)-Malate <=> Oxaloacetate. (S)-Malate + FAD <=> Oxaloacetate + FADH2 (R01257, EC 1.1.5.4). Catalysed by malate dehydrogenase (quinone): mqo (GTU79_20715).
- (S)-Lactate <=> Pyruvate. (S)-Lactate + NAD+ <=> Pyruvate + NADH + H+ (R00703, EC 1.1.1.27). Catalysed by L-lactate dehydrogenase: GTU79_18135.
- Ethanol <=> Acetaldehyde. Ethanol + NADP+ <=> Acetaldehyde + NADPH + H+ (R00746, EC 1.1.1.2). Catalysed by alcohol dehydrogenase (NADP+): GTU79_14615, GTU79_25860, GTU79_27045.
- Acetaldehyde <=> Acetate. Acetaldehyde + NAD+ + H2O <=> Acetate + NADH + H+ (R00710, EC 1.2.1.3). Catalysed by aldehyde dehydrogenase (NAD+): GTU79_04070, GTU79_09830, GTU79_17995.
- Acetaldehyde <=> Acetate. Acetaldehyde + NADP+ + H2O <=> Acetate + NADPH + H+ (R00711, EC 1.2.1.-). Catalysed by aldehyde dehydrogenase: GTU79_00150.
- Ethanol <=> Acetaldehyde. Ethanol + NAD+ <=> Acetaldehyde + NADH + H+ (R00754, EC 1.1.1.1). Catalysed by S-(hydroxymethyl)glutathione dehydrogenase / alcohol dehydrogenase: GTU79_18710.
- (R)-S-Lactoylglutathione => (R)-Lactate. (R)-S-Lactoylglutathione + H2O <=> Glutathione + (R)-Lactate (R01736, EC 3.1.2.6). Catalysed by hydroxyacylglutathione hydrolase: GTU79_08540, gloB (GTU79_22200).
- Methylglyoxal => Pyruvate. Methylglyoxal + NAD+ + H2O <=> Pyruvate + NADH + H+ (R00203, EC 1.2.1.22). Catalysed by lactaldehyde dehydrogenase / glycolaldehyde dehydrogenase: aldA (GTU79_06190).
- (S)-Lactaldehyde => (S)-Lactate. (S)-Lactaldehyde + NAD+ + H2O <=> (S)-Lactate + NADH + H+ (R01446, EC 1.2.1.22). Catalysed by lactaldehyde dehydrogenase / glycolaldehyde dehydrogenase: aldA.
- (R)-S-Lactoylglutathione <=> Methylglyoxal. (R)-S-Lactoylglutathione <=> Glutathione + Methylglyoxal (R02530, EC 4.4.1.5). Catalysed by lactoylglutathione lyase: GTU79_10000, gloA (GTU79_14365), GTU79_27190.

## Other genes on the map
- GTU79_16320: glyoxylate/hydroxypyruvate reductase
- ghrB (GTU79_00065): glyoxylate/hydroxypyruvate reductase GhrB [K00090; EC 1.1.1.79, 1.1.1.81, 1.1.1.215]
- GTU79_15840: fumarylacetoacetate hydrolase family protein [K29029; EC 5.3.2.2]

## Modules complete in this genome
- Phosphate acetyltransferase-acetate kinase pathway, acetyl-CoA => acetate (M00579)
- CAM (Crassulacean acid metabolism), dark (M00168)
- Pyruvate oxidation, pyruvate => acetyl-CoA (M00307)
